# Other glycan degradation - Vibrio antiquarius
KEGG pathway vex00511
Organism: Vibrio antiquarius (Prokaryotes > Bacteria > other Gammaproteobacteria > Vibrio)
The steps and any description are KEGG's general ones. This genome's genes are matched to them by orthology.
Class: Metabolism > Glycan biosynthesis and metabolism

Genes
  VEA_002658: beta-D-galactosidase alpha subunit [K12111; EC 3.2.1.23]
  VEA_002657: beta-D-galactosidase beta subunit [K12112]
  VEA_004191: beta-hexosaminidase [K12373; EC 3.2.1.52]
  VEA_002579: beta-hexosaminidase [K12373; EC 3.2.1.52]
  VEA_000658: beta-mannosidase [K01192; EC 3.2.1.25]
